Histidine metabolism in Methanocorpusculum labreanum Z
Subsystem of KBase model GCF_000015765.1, a genome-scale metabolic model of Methanocorpusculum labreanum Z. It holds 11 reactions and 13 genes.
The model file names no subsystems; reactions are grouped by the subsystem or pathway that their identifiers have in BiGG, VMH, KEGG or MetaCyc, so a group may be only a fragment of its pathway.

1. 5-Amino-2-oxopentanoate:2-oxoglutarate aminotransferase, EC 2.6.1.9
   2-Oxoglutarate + L-histidinol-phosphate <-> L-Glutamate + imidazole acetol-phosphate  (cytosol)
   Genes: hisC and MLAB_RS00015 and MLAB_RS01070

2. 1-(5-phospho-D-ribosyl)-ATP:diphosphate phospho-alpha-D-ribosyl-transferase, EC 2.4.2.17
   ATP + PRPP -> PPi + H+ + Phosphoribosyl-ATP  (cytosol)
   Genes: hisG

3. Phosphoribosyl-ATP pyrophosphohydrolase, EC 3.6.1.31
   H2O + Phosphoribosyl-ATP -> PPi + 2 H+ + Phosphoribosyl-AMP  (cytosol)
   Genes: hisI and hisE

4. 1-(5-phospho-D-ribosyl)-AMP 1,6-hydrolase, EC 3.5.4.19
   H2O + Phosphoribosyl-AMP <-> phosphoribosylformiminoaicar-phosphate  (cytosol)
   Genes: hisI and hisE

5. N-(5'-Phospho-D-ribosylformimino)-5-amino-1- (5''-phospho-D-ribosyl)-4-imidazolecarboxamide ketol-isomerase, EC 5.3.1.16
   H+ + phosphoribosylformiminoaicar-phosphate <-> phosphoribulosylformimino-AICAR-phosphate  (cytosol)
   Genes: hisA

6. Imidazole-glycerol-3-phosphate synthase, EC 2.4.2.-, 4.1.3.-, 4.3.2.10
   L-Glutamine + phosphoribulosylformimino-AICAR-phosphate -> L-Glutamate + 2 H+ + D-erythro-imidazol-glycerol-phosphate + AICAR  (cytosol)
   Genes: hisF and hisH

7. D-erythro-1-(Imidazol-4-yl)glycerol 3-phosphate hydro-lyase, EC 4.2.1.19
   D-erythro-imidazol-glycerol-phosphate -> H2O + imidazole acetol-phosphate  (cytosol)
   Genes: hisB

8. Imidazole acetaldehyde:NAD+ oxidoreductase, EC 1.2.1.3
   H2O + NAD + Imidazole acetaldehyde -> NADH + 2 H+ + 4-Imidazoleacetate  (cytosol)
   Genes: MLAB_RS04350 and MLAB_RS02040

9. L-Histidinol-phosphate phosphohydrolase, EC 3.1.3.15
   H2O + L-histidinol-phosphate -> Phosphate + L-Histidinol  (cytosol)

10. L-Histidinol:NAD+ oxidoreductase, EC 1.1.1.23
   NAD + L-Histidinol <-> NADH + H+ + L-Histidinal  (cytosol)
   Genes: hisD

11. L-Histidinal:NAD+ oxidoreductase, EC 1.1.1.23
   H2O + NAD + L-Histidinal -> NADH + 2 H+ + L-Histidine  (cytosol)
   Genes: hisD